# SNRPN
Organism: Homo sapiens

Predicted complexes listed under this subunit:
1. SNRPN, DPP8, TGS1, SNRNP25, FARP1 [hu.MAP2]
2. SNRPC, SNRPN, DPP8, SNRNP25, FARP1 [hu.MAP2]
3. SNRPN, DPP8, SNRNP25, PRKRIP1, FARP1 [hu.MAP2]